Oxylipin biosynthesis in Apium graveolens

Class: Lipid metabolism. Proteins placed by automatic annotation (unreviewed entries).

Other members. Genes: AG4045_007851 (A0A6L5B9V3), AG4045_030246 (A0A6L5BAJ8)
